One subsystem of KBase model GCF_000230955.2, a genome-scale metabolic model of Halobacterium sp. DL1: 5 reactions and 19 genes.
The model file names no subsystems; reactions are grouped by the subsystem or pathway that their identifiers have in BiGG, VMH, KEGG or MetaCyc, so a group may be only a fragment of its pathway.

1. (S)-3-Hydroxybutanoyl-CoA:NAD+ oxidoreductase, EC 1.1.1.211, 1.1.1.35
   NAD + (S)-3-Hydroxybutyryl-CoA ⇌ NADH + H+ + Acetoacetyl-CoA  (cytosol)
   Genes: HALDL1_RS06015 and HALDL1_RS08535 and HALDL1_RS05815 and HALDL1_RS08300
   KEGG R01975

2. Acetyl-CoA:acetyl-CoA C-acetyltransferase, EC 2.3.1.9
   2 Acetyl-CoA ⇌ CoA + Acetoacetyl-CoA  (cytosol)
   Genes: (HALDL1_RS09550 and HALDL1_RS13190 and HALDL1_RS07190 and HALDL1_RS08540 and HALDL1_RS05785) or (HALDL1_RS06040 and HALDL1_RS13190)
   KEGG R00238

3. acyl-CoA dehydrogenase (octanoyl-CoA)
   NADH + H+ + (2E)-Octenoyl-CoA → NAD + Octanoyl-CoA  (cytosol)
   Genes: HALDL1_RS06505 and HALDL1_RS07665 and HALDL1_RS05805 and HALDL1_RS10435

4. acyl-CoA dehydrogenase (tetradecanoyl-CoA)
   NADH + H+ + (2E)-Tetradecenoyl-CoA → NAD + Myristoyl-CoA  (cytosol)
   Genes: HALDL1_RS06505 and HALDL1_RS07665 and HALDL1_RS05805 and HALDL1_RS10435

5. (S)-3-Hydroxybutanoyl-CoA hydro-lyase, EC 4.2.1.-, 4.2.1.17, 4.2.1.55
   (S)-3-Hydroxybutyryl-CoA ⇌ H2O + Crotonyl-CoA  (cytosol)
   Genes: HALDL1_RS04585 and HALDL1_RS03195 and HALDL1_RS03150 and HALDL1_RS06100 and HALDL1_RS06010
   KEGG R03026

Subsystem: Fatty Acid Degradation